Glycerophospholipid metabolism in Nocardioides soli

Class: Membrane lipid metabolism. Proteins placed by automatic annotation (unreviewed entries).

Member: glycerol-3-phosphate dehydrogenase [NAD(P)(+)] (EC 1.1.1.94); glycerol-3-phosphate dehydrogenase (NAD(+)) (EC 1.1.1.8). Genes: gpsA (FHU40_000381, A0A7W4Z0L5)
  sn-glycerol 3-phosphate + NAD(+) = dihydroxyacetone phosphate + NADH + H(+) [RHEA:11092]
  sn-glycerol 3-phosphate + NADP(+) = dihydroxyacetone phosphate + NADPH + H(+) [RHEA:11096]
